Organism: Microbacterium mangrovi. Proteins placed by automatic annotation (unreviewed entries).

Sub-pathway: dUMP from dCTP
Step 1 of 1: dCTP deaminase (dUMP-forming) (EC 3.5.4.30). Genes: dcd (LK09_17835, A0A0B2A2P7)
  dCTP + 2 H2O = dUMP + NH4(+) + diphosphate [RHEA:19205]

Sub-pathway: dUMP from dCTP (dUTP route)
Step 2 of 2: dUTP diphosphatase (EC 3.6.1.23). Genes: dut (LK09_11130, A0A0B2A7L7)
  dUTP + H2O = dUMP + diphosphate + H(+) [RHEA:10248]

Pathway: dUMP biosynthesis (pyrimidine metabolism) in Microbacterium mangrovi.
